# Bacterial secretion system - Firmicutes bacterium ASF500
KEGG pathway fbs03070
Organism: Firmicutes bacterium ASF500 (Prokaryotes > Bacteria > other Bacillota > unclassified Bacillota)
Projected from a reference pathway through KEGG orthologs, so not all of it need apply to this organism.
Only part of this genome's gene assignments is listed here.
Class: Environmental Information Processing > Membrane transport

Genes:
secA (N510_001480): preprotein translocase subunit SecA [K03070; EC 7.4.2.8]
secE (N510_002623): preprotein translocase subunit SecE [K03073]
secG (N510_002105): preprotein translocase subunit SecG [K03075]
secY (N510_002313): preprotein translocase subunit SecY [K03076]
ffh (N510_000121): signal recognition particle subunit SRP54 [K03106; EC 3.6.5.4]
ftsY (N510_001724): fused signal recognition particle receptor [K03110]
